Path2Models BMID000000142267: Limonene and pinene degradation
Organism: Modestobacter marinus
6 reactions and 3 genes.
The model assigns no subsystems; reactions are grouped by the KEGG pathway of their KEGG reaction, so a group may be only a fragment of its pathway. Arrows are two-way because the pipeline did not curate directions.

1. limonene 1,2-monooxygenase, EC 1.14.13.107
   H2O + (4R)-limonene 1beta,2beta-epoxide + NAD(+) ⇌ H(+) + NADH(2-) + dioxygen + (4R)-limonene  (intracellular)
   Genes: MODMU_2453
   KEGG R06398

2. limonene,NADPH:oxygen oxidoreductase, EC 1.14.13.107
   H2O + (4R)-limonene 1beta,2beta-epoxide + NADP(+) ⇌ H(+) + dioxygen + NADPH + (4R)-limonene  (intracellular)
   Genes: MODMU_2453
   KEGG R09393

3. (S)-limonene,NADH:oxygen oxidoreductase, EC 1.14.13.107
   H2O + a (4S)-1,2-epoxymenth-8-ene + NAD(+) ⇌ H(+) + NADH(2-) + dioxygen + (4S)-limonene  (intracellular)
   Genes: MODMU_2453
   KEGG R09385

4. (S)-limonene,NADPH:oxygen oxidoreductase, EC 1.14.13.107
   H2O + NADP(+) + a (4S)-1,2-epoxymenth-8-ene ⇌ H(+) + dioxygen + NADPH + (4S)-limonene  (intracellular)
   Genes: MODMU_2453
   KEGG R09389

5. trans-2-Methyl-5-isopropylhexa-2,5-dienoyl-CoA hydro-lyase, EC 4.2.1.17
   3-Hydroxy-2,6-dimethyl-5-methylene-heptanoyl-CoA ⇌ trans-2-Methyl-5-isopropylhexa-2,5-dienoyl-CoA + H2O  (intracellular)
   Genes: MODMU_1264 or MODMU_5083
   KEGG R06412

6. cis-2-Methyl-5-isopropylhexa-2,5-dienoyl-CoA hydro-lyase, EC 4.2.1.17
   3-Hydroxy-2,6-dimethyl-5-methylene-heptanoyl-CoA ⇌ cis-2-Methyl-5-isopropylhexa-2,5-dienoyl-CoA + H2O  (intracellular)
   Genes: MODMU_1264 or MODMU_5083
   KEGG R06411

Genes: MODMU_2453, MODMU_1264, MODMU_5083